Organism: Humibacillus xanthopallidus. Proteins placed by automatic annotation (unreviewed entries).

Member: coproporphyrinogen III oxidase (coproporphyrin-forming) (EC 1.3.3.15). Genes: FBY41_3131 (A0A543HHK2)
  coproporphyrinogen III + 3 O2 = coproporphyrin III + 3 H2O2 [RHEA:43436]
Member: coproporphyrin ferrochelatase (EC 4.99.1.9). Genes: cpfC (FBY41_3086, A0A543HHF5)
  Fe-coproporphyrin III + 2 H(+) = coproporphyrin III + Fe(2+) [RHEA:49572]

Pathway: protoheme biosynthesis (porphyrin-containing compound metabolism) in Humibacillus xanthopallidus.
